Organism: Acidianus ambivalens. Proteins placed by automatic annotation (unreviewed entries).

Member: GTP 3',8-cyclase (EC 4.1.99.22). Genes: moaA (D1866_01290, A0A650CTK6)
  GTP + AH2 + S-adenosyl-L-methionine = (8S)-3',8-cyclo-7,8-dihydroguanosine 5'-triphosphate + 5'-deoxyadenosine + L-methionine + A + H(+) [RHEA:49576]
Member: cyclic pyranopterin monophosphate synthase (EC 4.6.1.17). Genes: moaC (D1866_10290, A0A650CXZ3)
  (8S)-3',8-cyclo-7,8-dihydroguanosine 5'-triphosphate = cyclic pyranopterin phosphate + diphosphate [RHEA:49580]
Other members. Genes: D1866_05810 (A0A650CUW9)

Pathway: molybdopterin biosynthesis (cofactor biosynthesis) in Acidianus ambivalens.
